Propanoate degradation in Rhodospirillum rubrum ATCC 11170

Class: Organic acid metabolism. Proteins placed by automatic annotation (unreviewed entries).

Member: methylisocitrate lyase (EC 4.1.3.30). Genes: Rru_A2320 (Q2RRX5)
  (2S,3R)-3-hydroxybutane-1,2,3-tricarboxylate = pyruvate + succinate [RHEA:16809]
